Organism: Murdochiella vaginalis Marseille-P2341T, genome GCF_900119705.1 (Tissierellia); 2 of 11 orthologous groups of one pathway present.

- PrsA, Phosphoribosylpyrophosphate synthetase (COG0462; EC 2.7.6.1): BN8034_RS04545 (WP_071705496.1, 317 aa)
  D-ribose 5-phosphate + ATP = 5-phospho-alpha-D-ribose 1-diphosphate + AMP + H(+)
- HIS2, Histidinol phosphatase, PHP family (COG1387; EC 3.1.3.15): BN8034_RS03315 (WP_071705292.1, 240 aa)
  L-histidinol phosphate + H2O = L-histidinol + phosphate
Not found in this genome: HisG (COG0040), HisI2 (COG0140), HisI1 (COG0139), HisA (COG0106), HisF (COG0107), HisH (COG0118), HisB2 (COG0131), HisB1/GmhB (COG0241), HisD (COG0141)

Pathway or system: Histidine biosynthesis.
